Organism: Wohlfahrtiimonas chitiniclastica SH04. Proteins placed by automatic annotation (unreviewed entries).

Sub-pathway: CMP-3-deoxy-D-manno-octulosonate from 3-deoxy-D-manno-octulosonate and CTP
Step 1 of 1: 3-deoxy-manno-octulosonate cytidylyltransferase (EC 2.7.7.38). Genes: kdsB (F387_00124, L8XXT4)
  3-deoxy-alpha-D-manno-oct-2-ulosonate + CTP = CMP-3-deoxy-beta-D-manno-octulosonate + diphosphate [RHEA:23448]

Pathway: CMP-3-deoxy-D-manno-octulosonate biosynthesis (nucleotide-sugar biosynthesis) in Wohlfahrtiimonas chitiniclastica SH04.
